Cellular respiration > oxidative phosphorylation > ATP synthase complex > peripheral MF1 subcomplex
Sequoiadendron giganteum, MapMan bin assignment (PLAZA 5.0)

Identifier: 2.4.6.2
Parent bin: Cellular respiration > oxidative phosphorylation > ATP synthase complex
Child terms with annotated genes: Cellular respiration > oxidative phosphorylation > ATP synthase complex > peripheral MF1 subcomplex > subunit beta (1); Cellular respiration > oxidative phosphorylation > ATP synthase complex > peripheral MF1 subcomplex > subunit gamma (1); Cellular respiration > oxidative phosphorylation > ATP synthase complex > peripheral MF1 subcomplex > subunit delta/OSCP (2); Cellular respiration > oxidative phosphorylation > ATP synthase complex > peripheral MF1 subcomplex > subunit delta_ (1); Cellular respiration > oxidative phosphorylation > ATP synthase complex > peripheral MF1 subcomplex > subunit epsilon (1)

Cellular respiration > oxidative phosphorylation > ATP synthase complex > peripheral MF1 subcomplex > subunit beta (1):
SEGI_03542

Cellular respiration > oxidative phosphorylation > ATP synthase complex > peripheral MF1 subcomplex > subunit gamma (1):
SEGI_07328

Cellular respiration > oxidative phosphorylation > ATP synthase complex > peripheral MF1 subcomplex > subunit delta/OSCP (2):
SEGI_22482, SEGI_23171

Cellular respiration > oxidative phosphorylation > ATP synthase complex > peripheral MF1 subcomplex > subunit delta_ (1):
SEGI_25439

Cellular respiration > oxidative phosphorylation > ATP synthase complex > peripheral MF1 subcomplex > subunit epsilon (1):
SEGI_28642
